Phosphatidylethanolamine biosynthesis in Robiginitalea biformata HTCC2501

Class: Phospholipid metabolism. Proteins placed by automatic annotation (unreviewed entries).

Sub-pathway: phosphatidylethanolamine from CDP-diacylglycerol
Step 2 of 2: phosphatidylserine decarboxylase (EC 4.1.1.65). Genes: psd (RB2501_02335, A4CPA4)
  a 1,2-diacyl-sn-glycero-3-phospho-L-serine + H(+) = a 1,2-diacyl-sn-glycero-3-phosphoethanolamine + CO2 [RHEA:20828]
